A KEGG organism pathway
Organism: Streptococcus mutans NN2025 (serotype c) (Prokaryotes > Bacteria > Bacilli > Streptococcus)
Derived from the reference map by orthology, which does not show that the pathway is active here.

Genes
- recJ (SmuNN2025_0637): putative single-strand DNA-specific exonuclease [K07462; EC 3.1.-.-]
- ssb2 (SmuNN2025_0190): putative single-stranded DNA-binding protein [K03111]
- ssb (SmuNN2025_0280): putative single-stranded DNA-binding protein [K03111]
- recF (SmuNN2025_1887): putative RecF protein [K03629]
- recO (SmuNN2025_0021): putative DNA repair protein [K03584]
- recR (SmuNN2025_1380): putative recombination protein [K06187]
- recA (SmuNN2025_1824): recombination protein [K03553]
- polI (SmuNN2025_1670): DNA polymerase I [K02335; EC 2.7.7.7]
- SmuNN2025_1827: putative Holliday junction DNA helicase [K03550]
- rubB (SmuNN2025_0052): Holliday junction DNA helicase [K03551; EC 5.6.2.4]
- recG (SmuNN2025_0304): putative ATP-dependent DNA helicase [K03655; EC 5.6.2.4]
- SmuNN2025_0267: putative exodeoxyribonuclease V [K03581; EC 3.1.11.5]
- dnaE (SmuNN2025_0854): DNA polymerase III alpha chain [K02337; EC 2.7.7.7]
- SmuNN2025_0112: DNA polymerase III alpha subunit [K03763; EC 2.7.7.7]
- dnaN (SmuNN2025_0002): putative DNA polymerase III beta subunit [K02338; EC 2.7.7.7]
- dnaX (SmuNN2025_0528): DNA polymerase III gamma/tau subunit [K02343; EC 2.7.7.7]
- SmuNN2025_1359: hypothetical protein [K02340; EC 2.7.7.7]
- holB (SmuNN2025_0455): putative DNA polymerase III delta subunit [K02341; EC 2.7.7.7]
- priA (SmuNN2025_1491): primosome assembly protein [K04066; EC 5.6.2.4]

The pathway described above: Homologous recombination - Streptococcus mutans NN2025 (serotype c)
KEGG pathway smc03440
Class: Genetic Information Processing > Replication and repair

Homologous recombination (HR) is essential for the accurate repair of DNA double-strand breaks (DSBs), potentially lethal lesions. HR takes place in the late S-G2 phase of the cell cycle and involves the generation of a single-stranded region of DNA, followed by strand invasion, formation of a Holliday junction, DNA synthesis using the intact strand as a template, branch migration and resolution. It is investigated that RecA/Rad51 family proteins play a central role. The breast cancer susceptibility protein Brca2 and the RecQ helicase BLM (Bloom syndrome mutated) are tumor suppressors that maintain genome integrity, at least in part, through HR.
